Organism: Panicum hallii
Source: PhalliiCyc enzyme list, placed on PMN pathways by enzyme name (computationally predicted pathway/genome database)

Steps:
1. aldehydo-D-galacturonate <=> D-galactopyranuronate (spontaneous)
2. D-galactopyranuronate + ATP => H+ + α-D-galacturonate 1-phosphate + ADP (EC 2.7.1.44)
   enzyme: D-galacturonokinase, encoded by Pahal.7G284500
3. H+ + α-D-galacturonate 1-phosphate + UTP => UDP-α-D-galacturonate + diphosphate
   no enzyme is linked to this step in the database

Genes (1): Pahal.7G284500

This is the pathway UDP-α-D-galacturonate biosynthesis II (from D-galacturonate)

Identifier: PWY-4
Synonyms: UDP-D-galacturonate biosynthesis (salvage pathway)
Pathway class: UDP-sugar Biosynthesis
Linked pathways: UDP-α-D-galacturonate -> homogalacturonan biosynthesis
Evidence in the reference record: experimental
References: PMID 14479162, 13752745, 14479161

Summary (from the reference record of this pathway):
General Information: Galacturonate (GalA) is a major sugar residue of plant pectic polysaccharides and a minor component of some plant arabinogalactan proteins (Darvill et al., 1980; Yates et al., 1996). GalA is also found in various cell-surface polysaccharides of different Gram negative bacteria (for review see [PMID 15563616]). The existence of GalA is not restricted to Gram-negative bacteria being present in the capsular polysaccharide of the Gram-positive human pathogen type-I Streptococcus pneumoniae, as well as in certain polysaccharides of the Cyanobacterium spp.. The synthesis of GalA-containing polymers requires UDP-α-D-galacturonate (UDP-GalA). The formation of UDP-D-GalA occurs via two routes: a) a salvage pathway leading to the formation of UDP-D-GalA from free galacturonate (this pathway), and b) a de novo synthesis route involving the epimerisation of UDP-D-glucuronate by a UDP-D-glucuronate 4-epimerase (UDP-α-D-galacturonate biosynthesis I (from UDP-D-glucuronate)). In plants, the primary role of the sugar salvage pathways is presumed to be in the recycling of sugars derived from the turnover of macromolecules such as polysaccharides, galactolipids and proteoglycans, which have sugar components. Key Notes on the Enzymes: The galacturonokinase and UDP-D-galacturonate pyrophosphorylase activities characterizing this pathway have been found in plants from extracts of Phaseolus aureus; unfortunately, further enzymatic characterization is not available at this time.
